# Cell cycle organisation > DNA replication > elongation > DNA-tracking platform

Organism: Vanilla planifolia
Source: MapMan bin assignment (PLAZA 5.0)

Cell cycle organisation > DNA replication > elongation > DNA-tracking platform > sliding clamp protein (PCNA) (1):
- HPP92_018042

Cell cycle organisation > DNA replication > elongation > DNA-tracking platform > PCNA sliding clamp loader complex (5):
- HPP92_002246
- HPP92_015892
- HPP92_021488
- HPP92_025581
- HPP92_025584

Identifier: 13.2.3.4
Parent bin: Cell cycle organisation > DNA replication > elongation
Child terms with annotated genes: Cell cycle organisation > DNA replication > elongation > DNA-tracking platform > sliding clamp protein (PCNA) (1); Cell cycle organisation > DNA replication > elongation > DNA-tracking platform > PCNA sliding clamp loader complex (5)
